UMP biosynthesis via salvage pathway in Bacteroides caecimuris

Class: Pyrimidine metabolism. Proteins placed by automatic annotation (unreviewed entries).

Sub-pathway: UMP from uridine
Step 1 of 1: uridine/cytidine kinase (EC 2.7.1.48). Genes: udk (A4V03_05810, A0A1C7H0R5)
  uridine + ATP = UMP + ADP + H(+) [RHEA:16825]
  cytidine + ATP = CMP + ADP + H(+) [RHEA:24674]
